Predicted complex AFTPH-AP1B1-AP1G1-AP1G2 and others
Organism: Homo sapiens
Complex Portal accession: CPX-13309

Components:
- AP1G1 (AP-1 complex subunit gamma-1, UniProt O43747)
- AP1G2 (AP-1 complex subunit gamma-like 2, UniProt O75843)
- AP1S2 (AP-1 complex subunit sigma-2, UniProt P56377)
- AP1S1 (AP-1 complex subunit sigma-1A, UniProt P61966)
- AP1B1 (AP-1 complex subunit beta-1, UniProt Q10567)
- MEA1 (Male-enhanced antigen 1, UniProt Q16626)
- AFTPH (Aftiphilin, UniProt Q6ULP2)
- AP1S3 (AP-1 complex subunit sigma-3, UniProt Q96PC3)
- AP1M1 (AP-1 complex subunit mu-1, UniProt Q9BXS5)
- KIF13A (Kinesin-like protein KIF13A, UniProt Q9H1H9)
- HEATR5B (HEAT repeat-containing protein 5B, UniProt Q9P2D3)
- SYNRG (Synergin gamma, UniProt Q9UMZ2)
- AP1M2 (AP-1 complex subunit mu-2, UniProt Q9Y6Q5)

hu.MAP: huMAP3_08695.1
Evidence: machine learning method evidence used in automatic assertion (ECO:0008004)